starch biosynthesis

Organism: Brachypodium distachyon
Source: BrachypodiumCyc table of 20230103 (computationally predicted pathway/genome database)

Identifier: PWY-622
Pathway class: Glycogen and Starch Biosynthesis
Linked pathways: 3-phospho-D-glycerate -> Calvin-Benson-Bassham cycle; β-D-fructofuranose 6-phosphate -> Calvin-Benson-Bassham cycle; starch -> starch degradation II
Expected taxonomic range: Rhodophyta; Cyanobacteriota; Viridiplantae
Evidence in the reference record: experimental
References: PMID 10929100, 18400487, 23393426, 18815382, 11208806, 21185717, 12239416

Summary (from the reference record of this pathway):
General Background Glycogen and starch, megadalton-sized glucose polymers, are the major reservoir of readily available energy and carbon compounds in most living organisms, ranging from archaea, eubacteria and yeasts, up to higher eukaryotes including plants and animals. Only parasites seem to lack enzymes for the metabolism of these compounds [PMID 12175798]. The linkages between the glucose units in glycogen are comprised of approximately 90% α-1,4 linkages, with the remainder being α-1,6 branch glucosyl linkages. The average chain length is about 12 to 14 glucose units. T he structure of starch in higher plants differs from that of glycogen in animals and bacteria in that amylopectin, a major component of starch, has a highly organized structure designated as tandem-cluster structure, in which the structural unit clusters are tandem-linked to form amylopectin molecules. The tandem-cluster structure of amylopectin is considered to be synthesized by concerted reactions catalyzed by three classes of enzymes, i.e. starch synthase, starch branching enzyme and starch debranching enzyme, each of which is composed of multiple isozymes having different contribution to the cluster structure. In contrast, it is generally accepted that glycogen can be synthesized by a single form of glycogen synthase and glycogen branching enzyme in animals and bacteria. Glycogen and starch synthases are classified in two large and distinct famillies: the mammalian and yeast enzymes utilize UDP-α-D-glucose as the glucosyl group donor (see glycogen biosynthesis), while bacterial and plant enzymes prefer ADP-α-D-glucose (see glycogen biosynthesis I (from ADP-D-Glucose) and starch biosynthesis). It has been reported that cyanobacteria synthesize glycogen while red algae produce floridean-starch with structure that is intermediate between starch and glycogen, and that green algae accumulate amylopectin-like polysaccharides. However, some cyanobacteria have distinct α-polyglucans (which were designated as semi-amylopectin), making them a transition point between glycogen and starch biosynthesis [PMID 15695453]. About This Pathway Starch is an α-glucan. Its counter part in animals is glycogen. There are two types of starch: amylose and amylopectin. Amylose contains up to several thousand α-glucosyl units linked almost exclusively in α(1->4) linkage with very few branches of α(1->6) linkage. Amylose accounts for 30% of starch. Amylopectin, on the other hand is a much more branched molecule and contains up to several million glucosyl residues. Amylopectin accounts for 70% of starch. Starch is synthesized in plastids, including chloroplasts in photosynthetic tissues and amyloplasts in non-photosynthetic tissues such as seeds, roots, and tubers. Starch synthesized in chloroplasts of photosynthetic tissues is degraded to hexoses during the dark period. The derived hexoses are exported to the cytosol and used in sucrose synthesis. But the majority of hexoses derived from starch degradation are converted to triose phosphate which is then transported to the cytosol for sucrose synthesis. Sucrose can be readily transported to non-photosynthetic tissues to support plant growth or for starch synthesis in amyloplasts. The starch biosynthesis pathway depicted here includes both chloroplast and amyloplast pathways. The starting point for chloroplast pathway is fructose-6-phosphate, a product of photosynthetic carbon fixation. The starting point for amyloplast pathway is glucose-1-phosphate, a product of sucrose degradation. Studies from potato, pea, and maize indicate that glucose-6-phosphate, in addition to glucose-1-phosphate, can be imported into the amyloplast and can serve as the starting point for starch biosynthesis [PMID 10929100].

Steps:
1. β-D-fructofuranose 6-phosphate <=> α-D-glucose 6-phosphate (EC 5.3.1.9; PGLUCISOM-RXN)
   enzyme: glucose-6-phosphate isomerase, encoded by Bradi2g37400, Bradi4g32530
2. D-glucopyranose 6-phosphate <=> α-D-glucopyranose 1-phosphate (EC 5.4.2.2; PHOSPHOGLUCMUT-RXN)
   enzyme: phosphoglucomutase, encoded by Bradi1g11440, Bradi1g28790, Bradi1g41957, Bradi3g22930
3. H+ + α-D-glucopyranose 1-phosphate + ATP => ADP-α-D-glucose + diphosphate (EC 2.7.7.27; GLUC1PADENYLTRANS-RXN)
   enzyme: glucose-1-phosphate adenylyltransferase, encoded by Bradi1g09537, Bradi1g53500, Bradi2g14970, Bradi3g22330, Bradi4g27570
4. ADP-α-D-glucose + a (1→4)-α-D-glucan => ADP + a (1→4)-α-D-glucan (EC 2.4.1.21; GLYCOGENSYN-RXN)
   enzyme: glycogen synthase, encoded by Bradi1g45130, Bradi1g48610, Bradi1g50090, Bradi2g18810, Bradi2g48427, Bradi3g15027, Bradi3g27260, Bradi3g59440, Bradi5g22310
5. a (1→4)-α-D-glucan => a (1,6)-α-D-glucosyl-(1,4)-α-glucan (EC 2.4.1.18; RXN-14371)
   no enzyme is linked to this step in the database
6. n (1,6)-α-D-glucosyl-(1,4)-α-glucan + n H2O => n maltooligosaccharide + n (1,6)-α-D-glucosyl-(1,4)-α-glucan (EC 3.2.1.68; RXN-14380)
   no enzyme is linked to this step in the database
7. n (1,6)-α-D-glucosyl-(1,4)-α-glucan => n amylopectin (RXN-14374; location: chloroplast stroma)
   no enzyme is linked to this step in the database
8. ADP-α-D-glucose + n (1→4)-α-D-glucan => ADP + n α-amylose (EC 2.4.1.242; RXN-14378)
   no enzyme is linked to this step in the database
   follows step 4
9. n α-amylose => n amylopectin (EC 2.4.1.18; RXN-14372)
   no enzyme is linked to this step in the database
10. n amylopectin + α-amylose => n starch (RXN-14373)
   no enzyme is linked to this step in the database
   follows step 8, 7

Genes (20): Bradi2g37400, Bradi4g32530, Bradi1g11440, Bradi1g28790, Bradi1g41957, Bradi3g22930, Bradi1g09537, Bradi1g53500, Bradi2g14970, Bradi3g22330, Bradi4g27570, Bradi1g45130, Bradi1g48610, Bradi1g50090, Bradi2g18810, Bradi2g48427, Bradi3g15027, Bradi3g27260, Bradi3g59440, Bradi5g22310
